Organism: Dyella dinghuensis. Proteins placed by automatic annotation (unreviewed entries).

Sub-pathway: L-homocysteine from S-adenosyl-L-homocysteine
Step 1 of 1: adenosylhomocysteinase (EC 3.13.2.1). Genes: ahcY (EKH79_14345, A0A3S0PAC3)
  S-adenosyl-L-homocysteine + H2O = L-homocysteine + adenosine [RHEA:21708]

Pathway: L-homocysteine biosynthesis (amino-acid biosynthesis) in Dyella dinghuensis.
